7-cyano-7-deazaguanine biosynthesis in Photobacterium indicum

Class: Purine metabolism. Proteins placed by automatic annotation (unreviewed entries).

Member: 6-carboxytetrahydropterin synthase (EC 4.1.2.50). Genes: C9J47_02805 (A0A2T3LDR8)
  7,8-dihydroneopterin 3'-triphosphate + H2O = 6-carboxy-5,6,7,8-tetrahydropterin + triphosphate + acetaldehyde + 2 H(+) [RHEA:27966]
Member: 7-carboxy-7-deazaguanine synthase (EC 4.3.99.3). Genes: queE (C9J47_20060, A0A2T3L4J9)
  6-carboxy-5,6,7,8-tetrahydropterin + H(+) = 7-carboxy-7-carbaguanine + NH4(+) [RHEA:27974]
Member: 7-cyano-7-deazaguanine synthase (EC 6.3.4.20). Genes: queC (C9J47_09225, A0A2T3LBF9)
  7-carboxy-7-carbaguanine + NH4(+) + 2 ATP = 7-cyano-7-carbaguanine + 2 AMP + 2 diphosphate + 2 H(+) [RHEA:27982]
